A KEGG organism pathway
Organism: Caproicibacterium lactatifermentans (Prokaryotes > Bacteria > Clostridia > Caproicibacterium)
Projected from a reference pathway through KEGG orthologs, so not all of it need apply to this organism.
Only part of this genome's gene assignments is listed here.

Reaction sequence 1 (genes listed for only part of it):
Step 1: L-Glutamate => N-Acetyl-L-glutamate. Acetyl-CoA + L-Glutamate <=> CoA + N-Acetyl-L-glutamate (R00259, EC 2.3.1.1). Catalysed by glutamate N-acetyltransferase / amino-acid N-acetyltransferase: argJ (GJQ69_00700).
Step 2: N-Acetyl-L-glutamate => N-Acetyl-L-glutamate 5-phosphate. ATP + N-Acetyl-L-glutamate <=> ADP + N-Acetyl-L-glutamate 5-phosphate (R02649, EC 2.7.2.8). Catalysed by acetylglutamate kinase: argB (GJQ69_00705).
Step 3: N-Acetyl-L-glutamate 5-phosphate => N-Acetyl-L-glutamate 5-semialdehyde. Reaction R03443.
Step 4: N-Acetyl-L-glutamate 5-semialdehyde => N-Acetylornithine. Reaction R02283.
Step 5: N-Acetylornithine <=> L-Ornithine. N-Acetylornithine + L-Glutamate <=> L-Ornithine + N-Acetyl-L-glutamate (R02282, EC 2.3.1.35). Catalysed by glutamate N-acetyltransferase / amino-acid N-acetyltransferase: argJ.

Reaction sequence 2 (genes listed for only part of it):
Step 1: Carbamoyl phosphate + L-Ornithine => L-Citrulline. Carbamoyl phosphate + L-Ornithine <=> Orthophosphate + L-Citrulline (R01398, EC 2.1.3.3). Catalysed by ornithine carbamoyltransferase: argF (GJQ69_00715).
Step 2: L-Citrulline + L-Aspartate => N-(L-Arginino)succinate. Reaction R01954.
Step 3: N-(L-Arginino)succinate => L-Arginine + Fumarate. N-(L-Arginino)succinate <=> Fumarate + L-Arginine (R01086, EC 4.3.2.1). Catalysed by argininosuccinate lyase: argH (GJQ69_09145).

Further reactions:
* L-Glutamine => Carbamoyl phosphate. 2 ATP + L-Glutamine + HCO3- + H2O <=> 2 ADP + Orthophosphate + L-Glutamate + Carbamoyl phosphate (R00575, EC 6.3.5.5). Catalysed by carbamoyl-phosphate synthase large subunit: carB (GJQ69_06450).
* L-Glutamate <=> Ammonia. L-Glutamate + NADP+ + H2O <=> 2-Oxoglutarate + Ammonia + NADPH + H+ (R00248, EC 1.4.1.4). Catalysed by glutamate dehydrogenase (NADP+): GJQ69_08770.
* L-Glutamine => Ammonia. L-Glutamine + H2O <=> L-Glutamate + Ammonia (R00256, EC 6.3.5.5). Catalysed by carbamoyl-phosphate synthase large subunit: carB.

The pathway described above: Arginine biosynthesis - Caproicibacterium lactatifermentans
KEGG pathway clf00220
Class: Metabolism > Amino acid metabolism

Modules complete in this genome:
* Ornithine biosynthesis, glutamate => ornithine (M00028)
